Organism: Rattus norvegicus (translated from human by orthology)

Regulation collected from pathway and interaction resources:
- Signalling regulators without a cited paper, each activates [this gene product]: Egfr, Fos, Jun, Loxhd1, Nr3c1, Prkd1, Rap1a, Rap1b, Rapgef3, Trh [Wang]
- Signalling regulators without a cited paper, each inhibits [this gene product]: Kidins220, Pkd1 [Wang]
- Fos (Protein c-Fos) induces transcription of [this gene product] [GEREDB, RegNetwork, TRED, TRRUST, DoRothEA confidence A; PMID 7675173, 7791794, 7804603, 7914659, 8182549]
- Jun (Transcription factor Jun) induces transcription of [this gene product] [ExTRI, GEREDB, JASPAR, RegNetwork, TRED, TRRUST, DoRothEA confidence A; PMID 7476995, 7791794]
- A6KCI3 induces transcription of [this gene product] [RegNetwork, TRED, TRRUST, DoRothEA confidence A; PMID 7791794]
- Creb1 (Cyclic AMP-responsive element-binding protein 1) induces transcription of [this gene product] [RegNetwork, TRED, TRRUST, DoRothEA confidence A; PMID 7791794]
- Jund (Transcription factor JunD) induces transcription of [this gene product] [TRRUST, DoRothEA confidence D; PMID 7791794]
- Nr2f2 (COUP transcription factor 2) induces transcription of [this gene product] [TRRUST, DoRothEA confidence D; PMID 21030593]
- Nr3c1 induces transcription of [this gene product] [ExTRI, GEREDB, NTNU.Curated; PMID 7476995]
- Binding partners, no direction known: Ace2 [HPRD, IntAct; PMID 11815627, 10969042]; Nln [HINT, HPRD; PMID 12609826, 29183787, 7836437, 8869556]

Target: A6IGA8
Identifier: A6IGA8